One subsystem of AGORA2 Bacteroides fragilis ERR1022457, a genome-scale metabolic model of Bacteroides fragilis ERR1022457, version 2.01: 24 reactions and 13 genes.

1. (R)-2,3-Dihydroxy-3-methylpentanoate:NADP+ oxidoreductase, EC 1.1.1.86
   (R)-2,3-Dihydroxy-3-methylpentanoate + NADP+ ⇌ (R)-3-Hydroxy-3-methyl-2-oxopentanoate + H+ + NADPH  (cytosol)
   Genes: ERR1022457.contigs.RAST.CDS.1723

2. (S)-2-Aceto-2-hydroxybutanoate isomerase, EC 1.1.1.86, 5.4.99.3
   (S)-2-Aceto-2-hydroxybutanoate ⇌ (R)-3-Hydroxy-3-methyl-2-oxopentanoate  (cytosol)
   Genes: ERR1022457.contigs.RAST.CDS.1723

3. dihydroxy-acid dehydratase (2,3-dihydroxy-3-methylbutanoate), EC 4.2.1.9
   (R)-2,3-Dihydroxy-3-methylbutanoate → 3-methyl-2-oxobutanoate + H2O  (cytosol)
   Genes: ERR1022457.contigs.RAST.CDS.1727

4. 3-methyl-2-oxobutanoate synthase, EC 2.3.3.13, 4.1.3.12
   3-Carboxy-3-hydroxy-4-methylpentanoate + CoA + H+ ⇌ 3-methyl-2-oxobutanoate + Acetyl-CoA + H2O  (cytosol)
   Genes: ERR1022457.contigs.RAST.CDS.621

5. Valine Transaminase, EC 2.6.1.42, 2.6.1.6
   2-Oxoglutarate + L-valine ⇌ 3-methyl-2-oxobutanoate + L-glutamate  (cytosol)
   Genes: ERR1022457.contigs.RAST.CDS.1929

6. Valine-pyruvate aminotransferase, reversible, EC 2.6.1.66
   Pyruvate + L-valine ⇌ 3-methyl-2-oxobutanoate + L-alanine  (cytosol)
   Genes: ERR1022457.contigs.RAST.CDS.2571

7. Isoleucine Transaminase, EC 2.6.1.42
   2-Oxoglutarate + L-isoleucine ⇌ 3-methyl-2-oxopentanoate + L-glutamate  (cytosol)
   Genes: ERR1022457.contigs.RAST.CDS.1929

8. 2-oxoisovalerate dehydrogenase (acylating; 3-methyl-2-oxopentanoate), EC 1.2.1.25
   3-methyl-2-oxopentanoate + CoA + NAD+ → 2-methylbutanoyl-CoA(4-) + CO2 + NADH  (cytosol)

9. Leucine Transaminase, EC 2.6.1.42, 2.6.1.6, 2.6.1.67
   2-Oxoglutarate + L-leucine ⇌ 4-methyl-2-oxopentanoate + L-glutamate  (cytosol)
   Genes: ERR1022457.contigs.RAST.CDS.1929

10. 2-oxoisovalerate dehydrogenase (acylating; 4-methyl-2-oxopentaoate), EC 1.2.1.25
   4-methyl-2-oxopentanoate + CoA + NAD+ ⇌ CO2 + Isovaleryl-CoA + NADH  (cytosol)

11. Dihydroxy-acid dehydratase (2,3-dihydroxy-3-methylpentanoate), EC 4.2.1.9
   (R)-2,3-Dihydroxy-3-methylpentanoate → 3-methyl-2-oxopentanoate + H2O  (cytosol)
   Genes: ERR1022457.contigs.RAST.CDS.1727

12. 3-isopropylmalate dehydrogenase (EC 1.1.1.85)
   3-Carboxy-2-hydroxy-4-methylpentanoate + NAD+ ⇌ 3-Carboxy-4-methyl-2-oxopentanoate + H+ + NADH  (cytosol)
   Genes: ERR1022457.contigs.RAST.CDS.625

13. 2-Oxo-4-methyl-3-carboxypentanoate decarboxylation, EC 1.1.1.85
   3-Carboxy-4-methyl-2-oxopentanoate + H+ → 4-methyl-2-oxopentanoate + CO2  (cytosol)

14. 3-isopropylmalate dehydratase, EC 4.2.1.33
   3-Carboxy-2-hydroxy-4-methylpentanoate ⇌ 2-Isopropylmaleate + H2O  (cytosol)
   Genes: ERR1022457.contigs.RAST.CDS.623 or ERR1022457.contigs.RAST.CDS.622 or (ERR1022457.contigs.RAST.CDS.622 and ERR1022457.contigs.RAST.CDS.623)

15. 2-isopropylmalate hydratase, EC 4.2.1.33
   2-Isopropylmaleate + H2O ⇌ 3-Carboxy-3-hydroxy-4-methylpentanoate  (cytosol)
   Genes: ERR1022457.contigs.RAST.CDS.623 or ERR1022457.contigs.RAST.CDS.622 or (ERR1022457.contigs.RAST.CDS.622 and ERR1022457.contigs.RAST.CDS.623)

16. ketol-acid reductoisomerase (2,3-dihydroxy-3-methylbutanoate), EC 1.1.1.86
   (R)-2,3-Dihydroxy-3-methylbutanoate + NADP+ ⇌ (S)-2-Acetolactate + H+ + NADPH  (cytosol)
   Genes: ERR1022457.contigs.RAST.CDS.1723

17. 2-Acetolactate pyruvate-lyase (carboxylating), EC 2.2.1.6
   (S)-2-Acetolactate + Thiamine diphosphate ⇌ Hydroxy ethyl Thiamin diphosphate + Pyruvate  (cytosol)
   Genes: ERR1022457.contigs.RAST.CDS.1725 and ERR1022457.contigs.RAST.CDS.1726

18. (S)-2-Aceto-2-hydroxybutanoate pyruvate-lyase (carboxylating), EC 2.2.1.6
   2-Oxobutanoate + Hydroxy ethyl Thiamin diphosphate ⇌ (S)-2-Aceto-2-hydroxybutanoate + Thiamine diphosphate  (cytosol)
   Genes: ERR1022457.contigs.RAST.CDS.1725 and ERR1022457.contigs.RAST.CDS.1726

19. pyruvatethiamin diphosphate acetaldehydetransferase, EC 2.2.1.6
   H+ + Pyruvate + Thiamine diphosphate → CO2 + Hydroxy ethyl Thiamin diphosphate  (cytosol)
   Genes: ERR1022457.contigs.RAST.CDS.1725 and ERR1022457.contigs.RAST.CDS.1726

20. (S)-2-Acetolactate isomerase, EC 5.4.99.3, 1.1.1.86
   (S)-2-Acetolactate ⇌ 2-Oxo-3-hydroxyisovalerate  (cytosol)
   Genes: ERR1022457.contigs.RAST.CDS.1723

21. ketol-acid reductoisomerase (2,3-dihydroxy-3-methylbutanoate), EC 1.1.1.86
   (R)-2,3-Dihydroxy-3-methylbutanoate + NADP+ ⇌ 2-Oxo-3-hydroxyisovalerate + H+ + NADPH  (cytosol)
   Genes: ERR1022457.contigs.RAST.CDS.1723

22. Leucine oxidation by gut bacteria
   2 H2O + 3 L-leucine → CO2 + 2 Isocaproate + Isovalerate, 3-Methylbutanoate + 3 Ammonium  (cytosol)

23. Methylmalonyl Coenzyme A Decarboxylase, EC 4.1.1.9
   H+ + (S)-methylmalonyl-CoA(5-) → CO2 + Propanoyl-CoA  (cytosol)
   Genes: (ERR1022457.contigs.RAST.CDS.3962 or ERR1022457.contigs.RAST.CDS.1014) or ERR1022457.contigs.RAST.CDS.3965

24. Valine oxidation by gut bacteria
   4 H2O + 5 L-valine → CO2 + H+ + 6 Isobutyrate, 2-Methylpropanoate + 5 Ammonium  (cytosol)

Subsystem: Valine, leucine, and isoleucine metabolism